Capnocytophaga canimorsus KM3195_24

Carbohydrate-active enzymes of this genome, by CAZy family (locus or protein name [GenBank protein]).
Taxonomy ID: 28188
Lineage: cellular organisms; Bacteria; Pseudomonadati; FCB group; Bacteroidota/Chlorobiota group; Bacteroidota; Flavobacteriia; Flavobacteriales; Flavobacteriaceae; Capnocytophaga
Glycoside Hydrolases (GH) in 46 proteins; GlycosylTransferases (GT) in 29 proteins; Carbohydrate Esterases (CE) in 3 proteins; Carbohydrate-Binding Modules (CBM) in 7 proteins

GH2 (2): ACIRNY_04785 [XKI75340.1]; ACIRNY_08670 [XKI73736.1]
GH2+CBM32 (1): ACIRNY_03750 [XKI75146.1]
GH3 (2): ACIRNY_04370 [XKI75264.1]; ACIRNY_03010 [XKI75007.1]
GH13 (4): ACIRNY_07100 [XKI73442.1]; ACIRNY_07145 [XKI73451.1]; ACIRNY_09960 [XKI73981.1]; ACIRNY_07110 [XKI73444.1]
GH18 (2): ACIRNY_00165 [XKI74480.1]; ACIRNY_00185 [XKI74484.1]
GH19 (1): ACIRNY_02880 [XKI74982.1]
GH20 (4): ACIRNY_09895 [XKI73969.1]; ACIRNY_06025 [XKI75577.1]; ACIRNY_04425 [XKI75274.1]; ACIRNY_09820 [XKI73955.1]
GH23 (2): ACIRNY_02735 [XKI74953.1]; ACIRNY_02225 [XKI74862.1]
GH23+CBM50 (1): ACIRNY_03875 [XKI75170.1]
GH24 (1): ACIRNY_11310 [XKI74226.1]
GH29 (3): ACIRNY_01950 [XKI74812.1]; ACIRNY_04140 [XKI75221.1]; ACIRNY_00215 [XKI74490.1]
GH30 (1): ACIRNY_03000 [XKI75005.1]
GH31+CBM32 (1): ACIRNY_06220 [XKI73276.1]
GH33 (1): ACIRNY_10270 [XKI74039.1]
GH57 (1): ACIRNY_09910 [XKI75654.1]
GH65 (2): ACIRNY_07150 [XKI73452.1]; ACIRNY_07805 [XKI73575.1]
GH73 (1): ACIRNY_11125 [XKI74194.1]
GH73+CBM50 (1): ACIRNY_02220 [XKI74861.1]
GH84 (1): ACIRNY_04965 [XKI75375.1]
GH92 (4): ACIRNY_09900 [XKI73970.1]; ACIRNY_08855 [XKI73772.1]; ACIRNY_04115 [XKI75217.1]; ACIRNY_08205 [XKI73650.1]
GH95 (1): ACIRNY_00845 [XKI74610.1]
GH97 (1): ACIRNY_07105 [XKI73443.1]
GH109 (2): ACIRNY_10405 [XKI74059.1]; ACIRNY_07375 [XKI73494.1]
GH110 (1): ACIRNY_02140 [XKI74847.1]
GH123 (1): ACIRNY_03845 [XKI75165.1]
GH130 (1): ACIRNY_07840 [XKI73582.1]
GH133 (1): ACIRNY_09945 [XKI73978.1]
GH171 (1): ACIRNY_03295 [XKI75061.1]
GHnc (1): ACIRNY_05930 [XKI75561.1]
GT2 (7): ACIRNY_07670 [XKI73548.1]; ACIRNY_03800 [XKI75156.1]; ACIRNY_04835 [XKI75350.1]; ACIRNY_01620 [XKI75598.1]; ACIRNY_03215 [XKI75046.1]; ACIRNY_05280 [XKI75436.1]; ACIRNY_09450 [XKI73885.1]
GT3+GT35 (1): ACIRNY_09905 (GlgP) [XKI73971.1]
GT4 (10): ACIRNY_07650 [XKI73544.1]; ACIRNY_01455 [XKI74720.1]; ACIRNY_07580 [XKI73532.1]; ACIRNY_07680 [XKI73550.1]; ACIRNY_03705 [XKI75137.1]; ACIRNY_09920 [XKI73973.1]; ACIRNY_03700 [XKI75136.1]; ACIRNY_02145 (BshA) [XKI74848.1]; ACIRNY_03685 [XKI75133.1]; ACIRNY_07655 [XKI73545.1]
GT5 (1): ACIRNY_11660 (fragment) [XKI74296.1]
GT9 (1): ACIRNY_02410 [XKI75607.1]
GT19 (1): ACIRNY_00615 (LpxB) [XKI74564.1]
GT28 (1): ACIRNY_06630 (MurG) [XKI73353.1]
GT30 (1): ACIRNY_08255 [XKI75643.1]
GT51 (2): ACIRNY_08470 [XKI73698.1]; ACIRNY_05025 (PbpC) [XKI75386.1]
GT119 (2): ACIRNY_06625 [XKI73352.1]; ACIRNY_06800 (RodA) [XKI73385.1]
GT122 (1): ACIRNY_07660 (fragment) [XKI73546.1]
CE4 (1): ACIRNY_11950 [XKI74351.1]
CE11 (1): ACIRNY_02510 [XKI74911.1]
CE14 (1): ACIRNY_03835 (Bshb1) [XKI75163.1]
CBM50 (1): ACIRNY_00840 [XKI74609.1]
CBM50+CBM50+CBM50 (1): ACIRNY_03930 [XKI75181.1]
CBMnc (1): ACIRNY_07845 [XKI73583.1]